A KEGG organism pathway
Organism: Prochlorococcus marinus MIT 9303 (Prokaryotes > Bacteria > Cyanobacteriota > Prochlorococcus)
Derived from the reference map by orthology, which does not show that the pathway is active here.

Reactions:
- L-Aspartate => 4-Phospho-L-aspartate. ATP + L-Aspartate <=> ADP + 4-Phospho-L-aspartate (R00480, EC 2.7.2.4). Catalysed by aspartate kinase: lysC (P9303_00821).
- Sulfate => Adenylyl sulfate. ATP + Sulfate <=> Diphosphate + Adenylyl sulfate (R00529, EC 2.7.7.4). Catalysed by sulfate adenylyltransferase: met3 (P9303_23841).
- Pyruvate + L-Aspartate 4-semialdehyde => (2S,4S)-4-Hydroxy-2,3,4,5-tetrahydrodipicolinate. L-Aspartate 4-semialdehyde + Pyruvate <=> (2S,4S)-4-Hydroxy-2,3,4,5-tetrahydrodipicolinate + H2O (R10147, EC 4.3.3.7). Catalysed by 4-hydroxy-tetrahydrodipicolinate synthase: dapA (P9303_00721).
- (2S,4S)-4-Hydroxy-2,3,4,5-tetrahydrodipicolinate => 2,3,4,5-Tetrahydrodipicolinate. 2,3,4,5-Tetrahydrodipicolinate + NAD+ + H2O <=> (2S,4S)-4-Hydroxy-2,3,4,5-tetrahydrodipicolinate + NADH + H+ (R04198, EC 1.17.1.8). Catalysed by 4-hydroxy-tetrahydrodipicolinate reductase: dapB (P9303_13941).
- (2S,4S)-4-Hydroxy-2,3,4,5-tetrahydrodipicolinate => 2,3,4,5-Tetrahydrodipicolinate. 2,3,4,5-Tetrahydrodipicolinate + NADP+ + H2O <=> (2S,4S)-4-Hydroxy-2,3,4,5-tetrahydrodipicolinate + NADPH + H+ (R04199, EC 1.17.1.8). Catalysed by 4-hydroxy-tetrahydrodipicolinate reductase: dapB.

Other genes on the map:
- asd (P9303_00711): aspartate Semialdehyde dehydrogenase [K00133; EC 1.2.1.11]

The pathway described above: Monobactam biosynthesis - Prochlorococcus marinus MIT 9303
KEGG pathway pmf00261
Class: Metabolism > Biosynthesis of other secondary metabolites
